One subsystem of 16bestgem Ectocarpus crouaniorum 2c MALE, a genome-scale metabolic model of Ectocarpus crouaniorum: 3 reactions and 6 genes.

1. IMP 1,2-hydrolase (decyclizing)
   IMP + H2O ⇌ 5-formamido-1-(5-phospho-D-ribosyl)-imidazole-4-carboxamide  (cytosol)
   Genes: E_crouaniorum_2c_M_contig5_14255_1

2. 1-(5-Phosphoribosyl)-5-amino-4-carboxyimidazole:L-aspartate ligase
   ATP + 5-amino-1-(5-phospho-D-ribosyl)imidazole-4-carboxylate + L-aspartate → H+ + ADP + phosphate + 5'-phosphoribosyl-4-(N-succinocarboxamide)-5-aminoimidazole  (cytosol)
   Genes: (E_crouaniorum_2c_M_contig8_16949_1) or (E_crouaniorum_2c_M_contig4_11906_1)

3. 1-(5'-Phosphoribosyl)-5-amino-4-(N-succinocarboxamide)-imidazole
   5'-phosphoribosyl-4-(N-succinocarboxamide)-5-aminoimidazole → fumarate + 5-amino-1-(5-phospho-D-ribosyl)imidazole-4-carboxamide  (cytosol)
   Genes: (E_crouaniorum_2c_M_contig1_244_1) or (E_crouaniorum_2c_M_contig1_245_1) or (E_crouaniorum_2c_M_contig5_13894_1)

Genes: E_crouaniorum_2c_M_contig1_244_1, E_crouaniorum_2c_M_contig1_245_1, E_crouaniorum_2c_M_contig5_13894_1, E_crouaniorum_2c_M_contig5_14255_1, E_crouaniorum_2c_M_contig8_16949_1, E_crouaniorum_2c_M_contig4_11906_1

Subsystem: inosine-5'-phosphate biosynthesis III